A KEGG organism pathway
Organism: Sarcophilus harrisii (Tasmanian devil) (Eukaryotes > Animals > Mammals > other Metatheria)
Derived from the reference map by orthology, which does not show that the pathway is active here.

## Interactions and regulation (reference wiring, genes placed by orthology)
- Key: -> activation, -| inhibition, => induced expression, =| repressed expression, --- binding, -+- dissociation, ..> indirect effect, -/- lost interaction, ... state change.
- EP300/CREBBP --- HIF1A/EPAS1
- HIF1A/EPAS1 => SLC2A1; VEGFA; TGFB1/TGFB2/TGFB3; PDGFB; TGFA
- EGLN3/EGLN1/EGLN2 -> HIF1A/EPAS1
- ARNT/ARNT2 --- HIF1A/EPAS1
- HGF -> MET
- MET -> GAB1 (phosphorylation)
- MET -> GRB2
- GRB2 -> SOS1/SOS2
- GAB1 -> PIK3CB group (PIK3CB, PIK3CA, PIK3CD, PIK3R1, PIK3R2, PIK3R3); CRKL/CRK; PTPN11/100915682 [PTPN11]; GRB2
- PTPN11/100915682 [PTPN11] ..> MAPK1/MAPK3
- MAPK1/MAPK3 -> ETS1; JUN (phosphorylation)
- CRKL/CRK -> RAPGEF1
- RAPGEF1 -> RAP1A/RAP1B
- PIK3CB group ..> AKT3/AKT1/AKT2
- AKT3/AKT1/AKT2 -| BAD
- BRAF/RAF1/ARAF -> MAP2K1/MAP2K2 (phosphorylation)
- MAP2K1/MAP2K2 -> MAPK1/MAPK3 (phosphorylation)
- RAC1 -> PAK1 group (PAK1, PAK4, PAK5, PAK6, 100926699 [PAK3])
- CDC42 -> PAK1 group
- Fumarate -| EGLN3/EGLN1/EGLN2

## Genes
- HIF1A (100931887): hypoxia-inducible factor 1-alpha [K08268]
- EPAS1 (100921392): endothelial PAS domain-containing protein 1 [K09095]
- EGLN3 (100913457): egl nine homolog 3 [K09592; EC 1.14.11.29]
- EGLN1 (100929665): egl nine homolog 1 [K09592; EC 1.14.11.29]
- EGLN2 (116422889): LOW QUALITY PROTEIN: egl nine homolog 2 [K09592; EC 1.14.11.29]
- VHL (111719447): von Hippel-Lindau disease tumor suppressor [K03871]
- ELOC (100928425): elongin-C [K03872]
- ELOB (100915663): elongin-B [K03873]
- RBX1 (100918404): E3 ubiquitin-protein ligase RBX1 [K03868; EC 2.3.2.32]
- CUL2 (100934724): cullin-2 [K03870]
- ARNT (100917700): aryl hydrocarbon receptor nuclear translocator isoform X1 [K09097]
- ARNT2 (100916593): aryl hydrocarbon receptor nuclear translocator 2 isoform X1 [K15589]
- EP300 (100921187): histone acetyltransferase p300 isoform X1 [K04498; EC 2.3.1.48]
- CREBBP (100926283): CREB-binding protein isoform X2 [K04498; EC 2.3.1.48]
- SLC2A1 (100915589): solute carrier family 2, facilitated glucose transporter member 1 [K07299]
- VEGFA (100913423): vascular endothelial growth factor A [K05448]
- TGFB1 (100932607): LOW QUALITY PROTEIN: transforming growth factor beta-1 proprotein [K13375]
- TGFB2 (100914910): transforming growth factor beta-2 proprotein [K13376]
- TGFB3 (100929617): transforming growth factor beta-3 proprotein [K13377]
- PDGFB (100917875): platelet-derived growth factor subunit B isoform X2 [K17386]
- TGFA (100928770): protransforming growth factor alpha isoform X1 [K08774]
- HGF (100915696): hepatocyte growth factor isoform X1 [K05460]
- MET (100917007): hepatocyte growth factor receptor [K05099; EC 2.7.10.1]
- GAB1 (100925463): GRB2-associated-binding protein 1 isoform X1 [K09593]
- PIK3CB (100929811): phosphatidylinositol 4,5-bisphosphate 3-kinase catalytic subunit beta isoform [K00922; EC 2.7.1.153]
- PIK3CA (100932099): phosphatidylinositol 4,5-bisphosphate 3-kinase catalytic subunit alpha isoform [K00922; EC 2.7.1.153]
- PIK3CD (105749979): phosphatidylinositol 4,5-bisphosphate 3-kinase catalytic subunit delta isoform [K00922; EC 2.7.1.153]
- PIK3R1 (100924976): phosphatidylinositol 3-kinase regulatory subunit alpha isoform X2 [K02649]
- PIK3R2 (100926892): phosphatidylinositol 3-kinase regulatory subunit beta [K02649]
- PIK3R3 (100935230): phosphatidylinositol 3-kinase regulatory subunit gamma isoform X1 [K02649]
- AKT3 (100913262): RAC-gamma serine/threonine-protein kinase [K04456; EC 2.7.11.1]
- AKT1 (100917987): RAC-alpha serine/threonine-protein kinase [K04456; EC 2.7.11.1]
- AKT2 (100925440): RAC-beta serine/threonine-protein kinase [K04456; EC 2.7.11.1]
- BAD (100923199): bcl2-associated agonist of cell death isoform X1 [K02158]
- CRKL (100923581): crk-like protein [K04438]
- CRK (116423462): adapter molecule crk isoform X1 [K04438]
- RAPGEF1 (100914252): rap guanine nucleotide exchange factor 1 isoform X5 [K06277]
- RAP1A (100935403): ras-related protein Rap-1A isoform X2 [K04353]
- RAP1B (100920135): ras-related protein Rap-1b [K07836]
- 100915682: LOW QUALITY PROTEIN: tyrosine-protein phosphatase non-receptor type 11 [K07293; EC 3.1.3.48]
- PTPN11 (100930062): tyrosine-protein phosphatase non-receptor type 11 isoform X1 [K07293; EC 3.1.3.48]
- GRB2 (100928380): growth factor receptor-bound protein 2 [K04364]
- SOS1 (100931009): son of sevenless homolog 1 isoform X2 [K03099]
- SOS2 (100932999): son of sevenless homolog 2 isoform X1 [K03099]
- 100929168: ras-like protein [K02833]
- HRAS (116419913): GTPase HRas [K02833]
- KRAS (100915526): GTPase KRas isoform X1 [K07827]
- 100927252: ras-related protein Rab-26-like [K07827]
- 100929426: ras protein let-60-like [K07827]
- NRAS (100928986): GTPase NRas [K07828]
- ARAF (100913901): serine/threonine-protein kinase A-Raf [K08845; EC 2.7.11.1]
- BRAF (100934801): serine/threonine-protein kinase B-raf isoform X1 [K04365; EC 2.7.11.1]
- RAF1 (100935202): RAF proto-oncogene serine/threonine-protein kinase isoform X2 [K04366; EC 2.7.11.1]
- MAP2K1 (100921899): dual specificity mitogen-activated protein kinase kinase 1 isoform X1 [K04368; EC 2.7.12.2]
- MAP2K2 (100917396): dual specificity mitogen-activated protein kinase kinase 2 isoform X1 [K04369; EC 2.7.12.2]
- MAPK1 (100913231): mitogen-activated protein kinase 1 isoform X1 [K04371; EC 2.7.11.24]
- MAPK3 (100934330): mitogen-activated protein kinase 3 [K04371; EC 2.7.11.24]
- ETS1 (100926740): protein C-ets-1 isoform X2 [K02678]
- JUN (116423739): transcription factor AP-1 [K04448]
- RAC1 (100919657): ras-related C3 botulinum toxin substrate 1 isoform X1 [K04392]
- CDC42 (100918370): cell division control protein 42 homolog isoform X1 [K04393]
- PAK1 (100928883): serine/threonine-protein kinase PAK 1 [K04409; EC 2.7.11.1]
- 100926699: serine/threonine-protein kinase PAK 3 isoform X1 [K05733; EC 2.7.11.1]
- PAK4 (100919323): LOW QUALITY PROTEIN: serine/threonine-protein kinase PAK 4 [K05734; EC 2.7.11.1]
- PAK5 (100932749): serine/threonine-protein kinase PAK 5 [K05736; EC 2.7.11.1]
- PAK6 (100924604): serine/threonine-protein kinase PAK 6 [K05735; EC 2.7.11.1]
- PRCC (100926230): proline-rich protein PRCC [K13105]
- TFE3 (100919901): transcription factor E3 isoform X3 [K09105]
- CDKN1A (100926666): cyclin-dependent kinase inhibitor 1 [K06625]
- FH (100915344): fumarate hydratase, mitochondrial isoform X1 [K01679; EC 4.2.1.2]
- FLCN (100931207): folliculin isoform X2 [K09594]

## Compounds on the reference map, across all species
Oxygen; Fumarate; (S)-Malate

This pathway is Renal cell carcinoma - Sarcophilus harrisii (Tasmanian devil).
KEGG pathway shr05211
Class: Human Diseases > Cancer: specific types

Renal cell cancer (RCC) accounts for ~3% of human malignancies and its incidence appears to be rising. Although most cases of RCC seem to occur sporadically, an inherited predisposition to renal cancer accounts for 1-4% of cases. RCC is not a single disease, it has several morphological subtypes. Conventional RCC (clear cell RCC) accounts for ~80% of cases, followed by papillary RCC (10-15%), chromophobe RCC (5%), and collecting duct RCC (<1%). Genes potentially involved in sporadic neoplasms of each particular type are VHL, MET, BHD, and FH respectively. In the absence of VHL, hypoxia-inducible factor alpha (HIF-alpha) accumulates, leading to production of several growth factors, including vascular endothelial growth factor and platelet-derived growth factor. Activated MET mediates a number of biological effects including motility, invasion of extracellular matrix, cellular transformation, prevention of apoptosis and metastasis formation. Loss of functional FH leads to accumulation of fumarate in the cell, triggering inhibition of HPH and preventing targeted pVHL-mediated degradation of HIF-alpha. BHD mutations cause the Birt-Hogg-Dube syndrome and its associated chromophobe, hybrid oncocytic, and conventional (clear cell) RCC.

## Related pathways
- Citrate cycle (TCA cycle); MAPK signaling pathway; HIF-1 signaling pathway; Ubiquitin mediated proteolysis; TGF-beta signaling pathway; VEGF signaling pathway
